UDP-alpha-D-glucuronate biosynthesis in Alkalicella caledoniensis

Class: Nucleotide-sugar biosynthesis. Proteins placed by automatic annotation (unreviewed entries).

Sub-pathway: UDP-alpha-D-glucuronate from UDP-alpha-D-glucose
Step 1 of 1: UDP-glucose 6-dehydrogenase (EC 1.1.1.22). Genes: HYG86_00725 (A0A7G9W3Y6)
  UDP-alpha-D-glucose + 2 NAD(+) + H2O = UDP-alpha-D-glucuronate + 2 NADH + 3 H(+) [RHEA:23596]
